# Pavir.2KG005200 targets

Organism: Panicum virgatum
Source: PlantRegMap
Method: promoter motif matches that lie in conserved elements or pass the FunTFBS conservation filter

Targets with a functional binding site (FunTFBS) (15):
Pavir.3KG020500, Pavir.2NG151500, Pavir.2NG086700, Pavir.5NG574400, Pavir.6KG067500, Pavir.7KG255200, Pavir.5NG225900, Pavir.5NG589400, Pavir.3KG411900, Pavir.5NG375800, Pavir.7NG255500, Pavir.9NG527900, Pavir.8KG062800, Pavir.4NG322500, Pavir.5KG509900

Targets with a motif in a conserved element (46):
Pavir.1KG093100, Pavir.1KG354100, Pavir.2KG117700, Pavir.2KG534600, Pavir.2NG417600, Pavir.2NG417700, Pavir.3KG362100, Pavir.3KG522500, Pavir.3KG557600, Pavir.4KG077500, Pavir.4KG077600, Pavir.4KG080100, Pavir.4KG209400, Pavir.4KG297700, Pavir.4KG316800, Pavir.4KG375400, Pavir.4KG391700, Pavir.4NG254900, Pavir.4NG289200, Pavir.4NG289500, Pavir.5KG021400, Pavir.5KG581300, Pavir.5KG674000, Pavir.5KG686300, Pavir.5KG693600,
Pavir.5NG149200, Pavir.5NG539500, Pavir.5NG557000, Pavir.6KG202000, Pavir.7KG227500, Pavir.7KG323000, Pavir.7NG143700, Pavir.7NG154000, Pavir.7NG209500, Pavir.7NG377700, Pavir.7NG406600, Pavir.8NG007400, Pavir.9KG187200, Pavir.9KG303000, Pavir.9NG113400, Pavir.9NG475200, Pavir.9NG475600, Pavir.9NG687900, Pavir.9NG722400, Pavir.J037900, Pavir.J507400
